Organism: Serratia symbiotica str. Tucson. Proteins placed by automatic annotation (unreviewed entries).

Sub-pathway: CoA from (R)-pantothenate
Step 1 of 5: pantothenate kinase (EC 2.7.1.33). Genes: coaA (SSYM_2717, E9CQ46)
  (R)-pantothenate + ATP = (R)-4'-phosphopantothenate + ADP + H(+) [RHEA:16373]
Step 3 of 5: phosphopantothenoylcysteine decarboxylase (EC 4.1.1.36); phosphopantothenate--cysteine ligase (CTP) (EC 6.3.2.5). Genes: dfp (SSYM_1744, E9CN37)
  N-[(R)-4-phosphopantothenoyl]-L-cysteine + H(+) = (R)-4'-phosphopantetheine + CO2 [RHEA:16793]
  (R)-4'-phosphopantothenate + L-cysteine + CTP = N-[(R)-4-phosphopantothenoyl]-L-cysteine + CMP + diphosphate + H(+) [RHEA:19397]
Step 4 of 5: pantetheine-phosphate adenylyltransferase (EC 2.7.7.3). Genes: coaD (SSYM_1749, E9CN42)
  (R)-4'-phosphopantetheine + ATP + H(+) = 3'-dephospho-CoA + diphosphate [RHEA:19801]
Step 5 of 5: dephospho-CoA kinase (EC 2.7.1.24). Genes: coaE (SSYM_2393, E9CPE6)
  3'-dephospho-CoA + ATP = ADP + CoA + H(+) [RHEA:18245]

Pathway: coenzyme A biosynthesis (cofactor biosynthesis) in Serratia symbiotica str. Tucson.
